7,8-dihydroneopterin triphosphate biosynthesis in Mesohalobacter halotolerans

Class: Cofactor biosynthesis. Proteins placed by automatic annotation (unreviewed entries).

Sub-pathway: 7,8-dihydroneopterin triphosphate from GTP
Step 1 of 1: GTP cyclohydrolase I (EC 3.5.4.16). Genes: folE (FCN74_09805, A0A4U5TNL8), folE (FCN74_09905, A0A4U5TNW7)
  GTP + H2O = 7,8-dihydroneopterin 3'-triphosphate + formate + H(+) [RHEA:17473]
